A KEGG organism pathway
Organism: Halohasta litchfieldiae (Prokaryotes > Archaea > Methanobacteriota > Halohasta)
Projected from a reference pathway through KEGG orthologs, so not all of it need apply to this organism.
Only part of this genome's gene assignments is listed here.

Reaction sequence 1:
(1) Phosphoenolpyruvate + CO2 => Oxaloacetate. Orthophosphate + Oxaloacetate <=> H2O + Phosphoenolpyruvate + CO2 (R00345, EC 4.1.1.31). Catalysed by phosphoenolpyruvate carboxylase: halTADL_0401.
(2) Oxaloacetate => (S)-Malate. (S)-Malate + NAD+ <=> Oxaloacetate + NADH + H+ (R00342, EC 1.1.1.37). Catalysed by malate dehydrogenase: halTADL_2052.

Reaction sequence 2 (genes listed for only part of it):
(1) CO2 + D-Ribulose 1,5-bisphosphate => 3-Phospho-D-glycerate. Reaction R00024.
(2) 3-Phospho-D-glycerate => 3-Phospho-D-glyceroyl phosphate. ATP + 3-Phospho-D-glycerate <=> ADP + 3-Phospho-D-glyceroyl phosphate (R01512, EC 2.7.2.3). Catalysed by phosphoglycerate kinase: halTADL_0816.
(3) 3-Phospho-D-glyceroyl phosphate => D-Glyceraldehyde 3-phosphate. D-Glyceraldehyde 3-phosphate + Orthophosphate + NAD+ <=> 3-Phospho-D-glyceroyl phosphate + NADH + H+ (R01061, EC 1.2.1.12, 1.2.1.59). Catalysed by glyceraldehyde 3-phosphate dehydrogenase (phosphorylating): halTADL_0817; glyceraldehyde-3-phosphate dehydrogenase (NAD(P)+) (phosphorylating): halTADL_0684, halTADL_1211. Alternatively: D-Glyceraldehyde 3-phosphate + Orthophosphate + NADP+ <=> 3-Phospho-D-glyceroyl phosphate + NADPH + H+ (R01063, EC 1.2.1.59). Catalysed by glyceraldehyde-3-phosphate dehydrogenase (NAD(P)+) (phosphorylating): halTADL_0684, halTADL_1211.
(4) D-Glyceraldehyde 3-phosphate <=> Glycerone phosphate (R01015, EC 5.3.1.1). Catalysed by triosephosphate isomerase (TIM): halTADL_2532.
(5) D-Glyceraldehyde 3-phosphate + Glycerone phosphate => D-Fructose 1,6-bisphosphate. D-Fructose 1,6-bisphosphate <=> Glycerone phosphate + D-Glyceraldehyde 3-phosphate (R01068, EC 4.1.2.13). Catalysed by fructose-bisphosphate aldolase, class II: halTADL_3223; fructose-bisphosphate aldolase, class I: halTADL_3234, halTADL_3293.
(6) D-Fructose 1,6-bisphosphate => D-Fructose 6-phosphate. D-Fructose 1,6-bisphosphate + H2O <=> D-Fructose 6-phosphate + Orthophosphate (R00762, EC 3.1.3.11). Catalysed by fructose-1,6-bisphosphatase I: halTADL_1004, halTADL_3233, halTADL_3284.
(7) D-Fructose 6-phosphate + D-Glyceraldehyde 3-phosphate => D-Erythrose 4-phosphate + D-Xylulose 5-phosphate. Reaction R01067.
(8) D-Erythrose 4-phosphate + Glycerone phosphate => Sedoheptulose 1,7-bisphosphate. Sedoheptulose 1,7-bisphosphate <=> Glycerone phosphate + D-Erythrose 4-phosphate (R01829, EC 4.1.2.13). Catalysed by fructose-bisphosphate aldolase, class II: halTADL_3223; fructose-bisphosphate aldolase, class I: halTADL_3234, halTADL_3293.
(9) From the product of step 7: D-Erythrose 4-phosphate + D-Fructose 6-phosphate => Sedoheptulose 7-phosphate + D-Glyceraldehyde 3-phosphate. Reaction R08575.
(10) From the product of step 8: Sedoheptulose 1,7-bisphosphate => Sedoheptulose 7-phosphate. Reaction R01845.
(11) Sedoheptulose 7-phosphate + D-Glyceraldehyde 3-phosphate => D-Ribose 5-phosphate + D-Xylulose 5-phosphate. Reaction R01641.
(12) D-Ribose 5-phosphate <=> D-Ribulose 5-phosphate (R01056, EC 5.3.1.6). Catalysed by ribose 5-phosphate isomerase A: halTADL_1707.
(13) From the product of step 11: D-Xylulose 5-phosphate => D-Ribulose 5-phosphate. Reaction R01529.
(14) D-Ribulose 5-phosphate => D-Ribulose 1,5-bisphosphate. Reaction R01523.

Further reactions:
(S)-Malate <=> Pyruvate + CO2. (S)-Malate + NADP+ <=> Pyruvate + CO2 + NADPH + H+ (R00216, EC 1.1.1.40). Catalysed by malate dehydrogenase (oxaloacetate-decarboxylating)(NADP+): halTADL_0416, halTADL_0683.

Name of this pathway: Carbon fixation in photosynthetic organisms - Halohasta litchfieldiae
KEGG pathway hae00710
Class: Metabolism > Energy metabolism

Modules complete in this genome:
CAM (Crassulacean acid metabolism), dark (M00168)
